# Chromatin organisation > chromatin structure > DNA bridging

Organism: Brassica rapa
Source: MapMan bin assignment (PLAZA 5.0)

Chromatin organisation > chromatin structure > DNA bridging > linker histone (H1) (5):
- BraA03t10989Z
- BraA04t17864Z
- BraA05t20414Z
- BraA09t36814Z
- BraA10t42797Z

Identifier: 12.1.2
Parent bin: Chromatin organisation > chromatin structure
Child terms with annotated genes: Chromatin organisation > chromatin structure > DNA bridging > linker histone (H1) (5)
